Organism: Triticum aestivum
Source: MapMan bin assignment (PLAZA 5.0)

Genes assigned to this bin (15):
- LOC123086680 (SWI/SNF complex subunit SWI3C homolog)
- LOC123102839 (SWI/SNF complex subunit SWI3C homolog)
- LOC123132670 (SWI/SNF complex subunit SWI3B)
- TraesCS4B03G0223000
- LOC123144252 (SWI/SNF complex subunit SWI3B)
- LOC123045764 (SWI/SNF complex subunit SWI3A homolog)
- LOC123095930 (SWI/SNF complex subunit SWI3D)
- LOC123111060 (SWI/SNF complex subunit SWI3C homolog)
- LOC123053649 (SWI/SNF complex subunit SWI3A homolog)
- LOC123087059 (SWI/SNF complex subunit SWI3D)
- LOC123090902 (SWI/SNF complex subunit SWI3D)
- LOC123136761 (SWI/SNF complex subunit SWI3B)
- LOC123096280 (SWI/SNF complex subunit SWI3C homolog)
- LOC123090005 (SWI/SNF complex subunit SWI3C homolog)
- LOC123120070 (SWI/SNF complex subunit SWI3C homolog)

MapMan bin: Chromatin organisation > nucleosome remodeling > SWI/SNF chromatin remodeling complexes > core modules > component SWI3
Identifier: 12.4.1.1.2
Parent bin: Chromatin organisation > nucleosome remodeling > SWI/SNF chromatin remodeling complexes > core modules
